KBase model GCF_000404225.1: Valine, leucine and isoleucine degradation
Organism: Candidatus Methanomassiliicoccus intestinalis Issoire-Mx1
4 reactions and 3 genes.
The model file names no subsystems; reactions are grouped by the subsystem or pathway that their identifiers have in BiGG, VMH, KEGG or MetaCyc, so a group may be only a fragment of its pathway.

reaction | equation | compartment | EC | gene rule | PMID
rxn01575_c0: L-Isoleucine:2-oxoglutarate aminotransferase | 2-Oxoglutarate + L-Isoleucine <-> L-Glutamate + 3MOP | cytosol | 2.6.1.42 | H729_RS00260 and H729_RS06805 | -
rxn00903_c0: L-Valine:2-oxoglutarate aminotransferase | 2-Oxoglutarate + L-Valine <-> L-Glutamate + 3-Methyl-2-oxobutanoate | cytosol | 2.6.1.42, 2.6.1.6 | H729_RS00260 and H729_RS06805 | -
rxn00806_c0: L-Leucine:2-oxoglutarate aminotransferase | 2-Oxoglutarate + L-Leucine <-> L-Glutamate + 4MOP | cytosol | 2.6.1.42, 2.6.1.6, 2.6.1.67 | H729_RS00260 and H729_RS06805 | -
rxn00676_c0: acetyl-CoA:propanoyl-CoA 2-C-acetyltransferase | Acetyl-CoA + Propionyl-CoA <-> CoA + 2-Methylacetoacetyl-CoA | cytosol | 2.3.1.16, 2.3.1.9 | H729_RS09220 | -